Organism: Secale cereale
Source: MapMan bin assignment (PLAZA 5.0)

Type-I prenyltransferase heterodimer (2):
GWHGASIY013401, GWHGASIY027197

Farnesyl-L-cysteine lyase (1):
GWHGASIY012107

MapMan bin: Protein modification > lipidation > Cys-linked prenylation
Identifier: 18.3.2
Parent bin: Protein modification > lipidation
Child terms with annotated genes: Protein modification > lipidation > Cys-linked prenylation > type-I protein prenyltransferase heterodimer (2); Protein modification > lipidation > Cys-linked prenylation > farnesyl-L-cysteine lyase (FLCY) (1)
